Phospholipid metabolism in Eikenella longinqua

Class: Lipid metabolism. Proteins placed by automatic annotation (unreviewed entries).

Member: acyl phosphate:glycerol-3-phosphate acyltransferase (EC 2.3.1.275). Genes: plsY (A7P95_10185, A0A1A9RVS1)
  an acyl phosphate + sn-glycerol 3-phosphate = a 1-acyl-sn-glycero-3-phosphate + phosphate [RHEA:34075]
Member: phosphate acyltransferase (EC 2.3.1.274). Genes: plsX (A7P95_05120, A0A1A9RW76)
  a fatty acyl-[ACP] + phosphate = an acyl phosphate + holo-[ACP] [RHEA:42292]
